Organism: Spirodela polyrhiza
Source: MapMan bin assignment (MapMan store resource 545)

Component (1):
spipo7g0053100

Component (1):
spipo8g0048400

MapMan bin: Chromatin organisation > DNA methylation > RNA-independent DNA methylation > BRAT1-BRP1 anti-silencing regulator complex
Identifier: 12.5.2.6
Parent bin: Chromatin organisation > DNA methylation > RNA-independent DNA methylation
Child terms with annotated genes: Chromatin organisation > DNA methylation > RNA-independent DNA methylation > BRAT1-BRP1 anti-silencing regulator complex > component BRAT1 (1); Chromatin organisation > DNA methylation > RNA-independent DNA methylation > BRAT1-BRP1 anti-silencing regulator complex > component BRP1 (1)
